# Fluid shear stress and atherosclerosis - Leptonychotes weddellii (Weddell seal)
KEGG pathway lww05418
Organism: Leptonychotes weddellii (Weddell seal) (Eukaryotes > Animals > Mammals > Carnivora)
The steps and any description are KEGG's general ones. This genome's genes are matched to them by orthology.
Class: Human Diseases > Cardiovascular disease

Shear stress represents the frictional force that the flow of blood exerts at the endothelial surface of the vessel wall and plays a central role in vascular biology and contributes to the progress of atherosclerosis. Sustained laminar flow with high shear stress upregulates expressions of endothelial cell (EC) genes and proteins that are protective against atherosclerosis. The key shear stress-induced transcription factors that govern the expression of these genes are Kruppel-like factor 2 (KLF2) and nuclear factor erythroid 2-like 2 (Nrf2). On the other hand, disturbed flow with associated reciprocating, low shear stress generally upregulates the EC genes and proteins that promote oxidative and inflammatory states in the artery wall, resulting in atherogenesis. Important transcriptional events that reflect this condition of ECs in disturbed flow include the activation of activator protein 1 (AP-1) and nuclear factor kappaB (NF-kappaB).

Interactions and regulation (reference wiring, genes placed by orthology)
- Key: -> activation, -| inhibition, => induced expression, =| repressed expression, --- binding, -+- dissociation, ..> indirect effect, -/- lost interaction, ... state change.
- Tetrahydrobiopterin is linked to NOS3/102741156 [NOS3] (relation type not given)
- NOS3/102741156 [NOS3] -> Nitric oxide
- Heparan sulfate/Chondroitin sulfate/Hyaluronate --- GPC1 group (GPC1, SDC1, SDC2, SDC4)
- GPC1 group -> the complex of NOS3/102741156 [NOS3] + CAV1/CAV2/CAV3 + CALML5 group (CALML5, CALML4, CALM3, CALML6, CALM1, CALM2, 102726108 [CALM], 102736921 [CALM], 102736922 [CALM], 102738071 [CALM], 102738351 [CALM], 102750042 [CALM]) + HSP90AB1 group (HSP90AB1, HSP90B1, 102737467 [HSP90A], 102748431 [HSP90A]) (indirect effect)
- Calcium cation -> NOS3/102741156 [NOS3] (indirect effect)
- KEAP1 -+- NFE2L2
- NFE2L2 => HMOX1; GSTO1 group (GSTO1, GSTO2, MGST3, MGST2, GSTA4, MGST1, GSTM3, 102737431 [GST], 102737731 [GST], 102739149 [GST], 102739441 [GST], 102739750 [GST], 102740522 [GST], 102740820 [GST], 102747986 [GST], 102730785 [GSTP], 102736804 [GSTP]); NQO1; TXN2/TXN/102736343 [TXN]; NOS3/102741156 [NOS3]; NPPC; ASS1; THBD; PLAT
- PECAM1 -> PIK3CB group (PIK3CB, PIK3CD, PIK3CA, PIK3R2, PIK3R3, PIK3R1) (indirect effect)
- PIK3CB group -> AKT3/AKT2/AKT1; ITGA2B/ITGAV/ITGB3 (indirect effect)
- AKT3/AKT2/AKT1 -> NOS3/102741156 [NOS3] (phosphorylation)
- ITGA2B/ITGAV/ITGB3 -> SRC
- SRC -> PTK2 (phosphorylation)
- PTK2 -> AKT3/AKT2/AKT1 (indirect effect)
- PTK2 -> ARHGEF2
- ARHGEF2 -> 102738654 [RHOA]/102739474 [RHOA]
- 102738654 [RHOA]/102739474 [RHOA] -> ACTG1/ACTB
- the complex of CDH5 + KDR + CTNNB1 -> PRKAA1/PRKAA2; PIK3CB group (indirect effect)
- MAP2K5 -> MAPK7 (phosphorylation)
- MAPK7 -> NFE2L2 (phosphorylation)
- NFE2L2 -> DUSP1 (indirect effect)
- DUSP1 -| MAPK10/MAPK8; MAPK12 group (MAPK12, MAPK11, MAPK14, MAPK13) (phosphorylation)
- MAPK12 group -> FOS/JUN (phosphorylation)
- FOS/JUN => MMP2/MMP9; CTSV group (CTSV, 102737819 [CTSL], 102738423 [CTSL], 102741062 [CTSL], 102741363 [CTSL]); 102741238 [VCAM1]; ICAM1; SELE; TNF; IL1A/IL1B; IFNG; PDGFA/PDGFB; EDN1; VEGFA
- MAPK10/MAPK8 -> FOS/JUN (phosphorylation)
- the complex of CDH5 + PECAM1 + KDR -> ITGAV/ITGB3 (indirect effect)
- ITGAV/ITGB3 -> NFKB1/RELA (indirect effect)
- NFKB1/RELA => MMP2/MMP9; CTSV group; 102741238 [VCAM1]; ICAM1; SELE; TNF; IL1A/IL1B; IFNG; PDGFA/PDGFB; EDN1; VEGFA
- TNFRSF1A -> MAP3K7; MAP3K5 (indirect effect)
- MAP3K7 -> IKBKG/CHUK/IKBKB (phosphorylation)
- IKBKG/CHUK/IKBKB -> NFKB1/RELA (indirect effect)
- MAP3K5 -> MAP2K4/MAP2K7; MAP2K4/MAP2K6 (phosphorylation)
- MAP2K4/MAP2K6 -> MAPK12 group (phosphorylation)
- MAP2K4/MAP2K7 -> MAPK10/MAPK8 (phosphorylation)
- IL1R1/IL1R2 -> MAP3K7; MAP3K5 (indirect effect)
- TP53 --- SUMO2 group (SUMO2, SUMO1, SUMO3, 102737595 [SUMO], 102747925 [SUMO], 102750771 [SUMO])
- BMP4 -> BMPR2 group (BMPR2, ACVR2A, ACVR2B, ACVR1, BMPR1A, BMPR1B)
- BMPR2 group -> the complex of NOX1 + CYBA + NCF1 + NCF2 + RAC1/RAC2/RAC3 (indirect effect)
- the complex of NOX1 + CYBA + NCF1 + NCF2 + RAC1/RAC2/RAC3 -> Superoxide (indirect effect)
- Peroxynitrite -> PRKCZ (indirect effect)
- PRKCZ -| MAPK7 (phosphorylation)
- PRKCZ --- PIAS4
- the complex of PIAS4 + PRKCZ -> the complex of TP53 + SUMO2 group
- TP53 -| BCL2 (indirect effect)

Genes
- NQO1 (102736742): NAD(P)H dehydrogenase [quinone] 1 [K00355; EC 1.6.5.2]
- HMOX1 (102738662): heme oxygenase 1 [K00510; EC 1.14.14.18]
- GSTO1 (102727644): glutathione S-transferase omega-1 [K00799; EC 2.5.1.18]
- GSTO2 (102728154): glutathione S-transferase omega-2-like isoform X1 [K00799; EC 2.5.1.18]
- MGST3 (102729366): microsomal glutathione S-transferase 3 [K00799; EC 2.5.1.18]
- MGST2 (102732203): microsomal glutathione S-transferase 2 isoform X5 [K00799; EC 2.5.1.18]
- 102737431: LOW QUALITY PROTEIN: glutathione S-transferase theta-1-like [K00799; EC 2.5.1.18]
- 102737731: glutathione S-transferase theta-4-like isoform X1 [K00799; EC 2.5.1.18]
- 102739149: glutathione S-transferase A4-like [K00799; EC 2.5.1.18]
- 102739441: glutathione S-transferase-like [K00799; EC 2.5.1.18]
- 102739750: glutathione S-transferase A2-like [K00799; EC 2.5.1.18]
- GSTA4 (102740040): glutathione S-transferase A4 [K00799; EC 2.5.1.18]
- MGST1 (102740495): microsomal glutathione S-transferase 1 [K00799; EC 2.5.1.18]
- 102740522: glutathione S-transferase theta-1-like [K00799; EC 2.5.1.18]
- 102740820: glutathione S-transferase theta-3-like isoform X2 [K00799; EC 2.5.1.18]
- GSTM3 (102747501): glutathione S-transferase Mu 3 [K00799; EC 2.5.1.18]
- 102747986: glutathione S-transferase Mu 1 [K00799; EC 2.5.1.18]
- PIK3CB (102738988): phosphatidylinositol 4,5-bisphosphate 3-kinase catalytic subunit beta isoform isoform X1 [K00922; EC 2.7.1.153]
- PIK3CD (102743753): phosphatidylinositol 4,5-bisphosphate 3-kinase catalytic subunit delta isoform isoform X4 [K00922; EC 2.7.1.153]
- PIK3CA (102749194): phosphatidylinositol 4,5-bisphosphate 3-kinase catalytic subunit alpha isoform [K00922; EC 2.7.1.153]
- PLAT (102749597): tissue-type plasminogen activator [K01343; EC 3.4.21.68]
- CTSV (102727326): cathepsin L2 isoform X1 [K01365; EC 3.4.22.15]
- 102737819: cathepsin L1-like [K01365; EC 3.4.22.15]
- 102738423: cathepsin L1-like [K01365; EC 3.4.22.15]
- 102741062: cathepsin L1-like [K01365; EC 3.4.22.15]
- 102741363: LOW QUALITY PROTEIN: cathepsin L1-like [K01365; EC 3.4.22.15]
- MMP2 (102726609): 72 kDa type IV collagenase [K01398; EC 3.4.24.24]
- MMP9 (102732892): matrix metalloproteinase-9 [K01403; EC 3.4.24.35]
- ASS1 (102736815): argininosuccinate synthase [K01940; EC 6.3.4.5]
- CTNNB1 (102750710): catenin beta 1 [K02105]
- BCL2 (102744561): apoptosis regulator Bcl-2 [K02161]
- 102726108: calmodulin-like [K02183]
- CALML5 (102726280): calmodulin-like protein 5 [K02183]
- CALML4 (102730620): LOW QUALITY PROTEIN: calmodulin-like protein 4 [K02183]
- CALM3 (102731712): calmodulin-3 [K02183]
- CALML6 (102732458): calmodulin-like protein 6 [K02183]
- CALM1 (102735924): calmodulin-1 [K02183]
- 102736921: calmodulin-like [K02183]
- 102736922: calmodulin-like [K02183]
- 102738071: calmodulin-like [K02183]
- 102738351: calmodulin-like [K02183]
- CALM2 (102738889): calmodulin-2 [K02183]
- 102750042: calmodulin-like protein 3 [K02183]
- NFKB1 (102732435): nuclear factor NF-kappa-B p105 subunit-like [K02580]
- PIK3R2 (102726443): phosphatidylinositol 3-kinase regulatory subunit beta [K02649]
- PIK3R3 (102728383): phosphoinositide-3-kinase regulatory subunit alpha/beta/delta [K02649]
- PIK3R1 (102751021): phosphatidylinositol 3-kinase regulatory subunit alpha isoform X1 [K02649]
- TNF (102743506): tumor necrosis factor [K03156]
- TNFRSF1A (102739000): tumor necrosis factor receptor superfamily member 1A [K03158]
- TXN2 (102735819): thioredoxin, mitochondrial [K03671]
- 102736343: thioredoxin-like isoform X1 [K03671]
- TXN (102746119): thioredoxin [K03671]
- THBD (102748874): thrombomodulin [K03907]
- 102737467: heat shock protein HSP 90-alpha-like [K04079]
- HSP90AB1 (102741337): heat shock protein HSP 90-beta [K04079]
- 102748431: LOW QUALITY PROTEIN: heat shock protein HSP 90-alpha-like [K04079]
- PDGFA (102739254): platelet-derived growth factor subunit A [K04359]
- FOS (102727855): proto-oncogene protein c-fos [K04379]
- IL1A (102740423): interleukin-1 alpha isoform X1 [K04383]
- IL1R1 (102741586): LOW QUALITY PROTEIN: interleukin-1 receptor type 1 [K04386]
- IL1R2 (102741288): interleukin-1 receptor type 2 isoform X3 [K04387]
- RAC1 (102733229): ras-related C3 botulinum toxin substrate 1 [K04392]
- MAP3K5 (102738241): mitogen-activated protein kinase kinase kinase 5 [K04426; EC 2.7.11.25]
- MAP3K7 (102741918): mitogen-activated protein kinase kinase kinase 7 [K04427; EC 2.7.11.25]
- MAP2K4 (102737019): dual specificity mitogen-activated protein kinase kinase 4 [K04430; EC 2.7.12.2]
- MAP2K7 (102744013): dual specificity mitogen-activated protein kinase kinase 7 isoform X1 [K04431; EC 2.7.12.2]
- MAP2K6 (102743800): dual specificity mitogen-activated protein kinase kinase 6 isoform X2 [K04433; EC 2.7.12.2]
- MAPK10 (102733548): mitogen-activated protein kinase 10 isoform X1 [K04440; EC 2.7.11.24]
- MAPK8 (102739504): mitogen-activated protein kinase 8 isoform X1 [K04440; EC 2.7.11.24]
- MAPK12 (102725695): mitogen-activated protein kinase 12 [K04441; EC 2.7.11.24]
- MAPK11 (102738377): mitogen-activated protein kinase 11 [K04441; EC 2.7.11.24]
- MAPK14 (102746987): mitogen-activated protein kinase 14 isoform X1 [K04441; EC 2.7.11.24]
- MAPK13 (115942902): mitogen-activated protein kinase 13 [K04441; EC 2.7.11.24]
- JUN (102727222): transcription factor AP-1 [K04448]
- TP53 (102726420): cellular tumor antigen p53 [K04451]
- MEF2C (102739128): MADS-box transcription enhancer factor 2C [K04454]
- AKT3 (102734291): RAC-gamma serine/threonine-protein kinase isoform X1 [K04456; EC 2.7.11.1]
- AKT2 (102747309): RAC-beta serine/threonine-protein kinase isoform X1 [K04456; EC 2.7.11.1]
- AKT1 (102749871): RAC-alpha serine/threonine-protein kinase isoform X2 [K04456; EC 2.7.11.1]
- MAP2K5 (102740417): dual specificity mitogen-activated protein kinase kinase 5 [K04463; EC 2.7.12.2]
- MAPK7 (102729115): mitogen-activated protein kinase 7 isoform X1 [K04464; EC 2.7.11.24]
- CHUK (102728853): inhibitor of nuclear factor kappa-B kinase subunit alpha isoform X1 [K04467; EC 2.7.11.10]
- 102738654: LOW QUALITY PROTEIN: transforming protein RhoA-like [K04513]
- 102739474: transforming protein RhoA-like [K04513]
- IL1B (102739919): interleukin-1 beta [K04519]
- BMP4 (102740547): bone morphogenetic protein 4 isoform X2 [K04662]
- ACVR2A (102726739): activin receptor type-2A isoform X2 [K04670; EC 2.7.11.30]
- BMPR2 (102743492): bone morphogenetic protein receptor type-2 [K04671; EC 2.7.11.30]
- BMPR1A (102751051): bone morphogenetic protein receptor type-1A [K04673; EC 2.7.11.30]
- ACVR1 (102748758): activin receptor type-1 [K04675; EC 2.7.11.30]
- IFNG (102733689): interferon gamma [K04687]
- RELA (102739707): transcription factor p65 [K04735]
- TRPV4 (102735498): transient receptor potential cation channel subfamily V member 4 [K04973]
- KDR (102726334): vascular endothelial growth factor receptor 2 [K05098; EC 2.7.10.1]
- VEGFA (102740057): vascular endothelial growth factor A isoform X1 [K05448]
- NFE2L2 (102737132): nuclear factor erythroid 2-related factor 2 isoform X2 [K05638]
- ACTG1 (102736013): actin, cytoplasmic 2 [K05692]
- ACTB (102744309): actin, cytoplasmic 1 [K05692]
- SRC (102734775): proto-oncogene tyrosine-protein kinase Src isoform X3 [K05704; EC 2.7.10.2]
- PTK2 (102734509): focal adhesion kinase 1 isoform X1 [K05725; EC 2.7.10.2]
- SDC1 (102738253): syndecan-1 [K06257]
- CAV1 (102735128): caveolin 1 [K06278]
- PECAM1 (102743925): platelet endothelial cell adhesion molecule [K06471]
- ITGA2B (102749767): integrin alpha-IIb-like [K06476]
- ITGAV (102735999): integrin alpha-V [K06487]
- ICAM1 (102747999): intercellular adhesion molecule 1 isoform X1 [K06490]
- ITGB3 (102740981): integrin beta-3 [K06493]
- SELE (102728445): E-selectin isoform X1 [K06494]
- 102741238: vascular cell adhesion protein 1 [K06527]
- CDH5 (102740157): cadherin-5-like [K06533]
- PRKAA1 (102730745): 5'-AMP-activated protein kinase catalytic subunit alpha-1 isoform X1 [K07198; EC 2.7.11.31]
- PRKAA2 (102751042): 5'-AMP-activated protein kinase catalytic subunit alpha-2 isoform X1 [K07198; EC 2.7.11.31]
- IKBKB (102750184): inhibitor of nuclear factor kappa-B kinase subunit beta isoform X2 [K07209; EC 2.7.11.10]
- IKBKG (102742694): NF-kappa-B essential modulator [K07210]
- RAC2 (102731700): ras-related C3 botulinum toxin substrate 2 isoform X1 [K07860]
- RAC3 (102746808): ras-related C3 botulinum toxin substrate 3 [K07861]
- NOX1 (102729564): NADPH oxidase 1 [K08008]
- CYBA (102748960): cytochrome b-245 light chain isoform X2 [K08009]
- NCF2 (102750007): neutrophil cytosol factor 2 [K08010]
- NCF1 (102735304): neutrophil cytosol factor 1 [K08011]
- GPC1 (102750696): glypican 1 [K08107]
- MEF2A (102738727): MADS-box transcription enhancer factor 2A [K09260]
- HSP90B1 (102748081): heat shock protein 90kDa beta [K09487]
- KEAP1 (102751053): kelch-like ECH-associated protein 1 [K10456]
- SUMO2 (102730391): small ubiquitin-related modifier 2 [K12160]
- 102737595: small ubiquitin-related modifier 2-like isoform X2 [K12160]
- SUMO1 (102739798): small ubiquitin-related modifier 1 [K12160]
- 102747925: small ubiquitin-related modifier 1 [K12160]
- 102750771: small ubiquitin-related modifier 1-like [K12160]
- SUMO3 (102750867): small ubiquitin-related modifier 3 [K12160]
- NPPC (102736568): natriuretic peptide C [K12336]
- ARHGEF2 (102729844): Rho guanine nucleotide exchange factor 2 [K12791]
- CAV2 (102734825): caveolin 2 [K12958]
- CAV3 (102726290): caveolin 3 [K12959]
- NOS3 (102740880): nitric oxide synthase, endothelial [K13242; EC 1.14.13.39]
- 102741156: nitric oxide synthase, endothelial-like [K13242; EC 1.14.13.39]
- BMPR1B (102749651): bone morphogenetic protein receptor type-1B isoform X1 [K13578; EC 2.7.11.30]
- ACVR2B (102740977): activin receptor type-2B [K13596; EC 2.7.11.30]
- PIAS4 (102745363): E3 SUMO-protein ligase PIAS4 isoform X1 [K16065; EC 2.3.2.27]
- SDC2 (102725560): syndecan-2 [K16336]
- SDC4 (102740091): syndecan 4 [K16338]
- EDN1 (102730126): endothelin-1 [K16366]
- PDGFB (102749801): platelet-derived growth factor subunit B isoform X1 [K17386]
- PRKCZ (102747056): protein kinase C zeta type isoform X1 [K18952; EC 2.7.11.13]
- DUSP1 (102740993): dual specificity protein phosphatase 1 [K21278; EC 3.1.3.16, 3.1.3.48]
- 102730785: glutathione S-transferase P [K23790; EC 2.5.1.18]
- 102736804: glutathione S-transferase P-like isoform X1 [K23790; EC 2.5.1.18]
